EMBL GEMs Eubacterium ruminantium ATCC 17233: Transport
Organism: Eubacterium ruminantium ATCC 17233
38 reactions and 26 genes.
The model file names no subsystems; reactions are grouped by the subsystem or pathway that their identifiers have in BiGG, VMH, KEGG or MetaCyc, so a group may be only a fragment of its pathway.

reaction | equation | compartment | EC | gene rule | PMID
2PGLYCt6: 2 Phosphoglycolate transport inout via proton symport | H+ [extracellular space] + 2-Phosphoglycolate [extracellular space] <=> 2-Phosphoglycolate [cytosol] + H+ [cytosol] | several | - | - | -
5MTRt2: 5 Methylthio D ribose transport inout via proton symport | 5-Methylthio-D-ribose [extracellular space] + H+ [extracellular space] <=> 5-Methylthio-D-ribose [cytosol] + H+ [cytosol] | several | - | - | -
ABTt_1: L arabinitol transport via passive diffusion | L Arabinitol [extracellular space] <=> L Arabinitol [cytosol] | several | - | - | -
CD2abc1: Cadmium transport out via ABC system | ATP [cytosol] + Cadmium [cytosol] + H2O [cytosol] => ADP [cytosol] + H+ [cytosol] + Phosphate [cytosol] + Cadmium [extracellular space] | several | 3.6.3.46 | WP_078785860.1 | -
CD2t4: Cadminum transport out via antiport | Cadmium [cytosol] + H+ [extracellular space] + Potassium [extracellular space] => H+ [cytosol] + Potassium [cytosol] + Cadmium [extracellular space] | several | - | WP_078785878.1 | -
CITt11: Citrate transport in via Mn complex | Citrate [extracellular space] + H+ [extracellular space] + Mn2+ [extracellular space] => Citrate [cytosol] + H+ [cytosol] + Mn2+ [cytosol] | several | - | - | -
CITt15: Citrate transport in via Zn complex | Citrate [extracellular space] + H+ [extracellular space] + Zinc [extracellular space] => Citrate [cytosol] + H+ [cytosol] + Zinc [cytosol] | several | - | - | -
CLt3r_2: Chloride transport via proton antiport (2:1) (periplasm) | H+ [cytosol] + 2 Chloride [extracellular space] <=> 2 Chloride [cytosol] + H+ [extracellular space] | several | - | - | -
COabc: Cobalt transport via ABC system | ATP [cytosol] + H2O [cytosol] + Co2+ [extracellular space] => ADP [cytosol] + Co2+ [cytosol] + H+ [cytosol] + Phosphate [cytosol] | several | - | WP_078787448.1 and WP_078787449.1 | -
CSNt2: Cytosine transport in via proton symport | Cytosine [extracellular space] + H+ [extracellular space] => Cytosine [cytosol] + H+ [cytosol] | several | - | WP_078787159.1 | -
CYSGLYt2ir: Cys Gly transport in via symport | Cys-Gly [extracellular space] + H+ [extracellular space] => Cys-Gly [cytosol] + H+ [cytosol] | several | - | - | -
FE2abc: Iron (II) transport via ABC system | ATP [cytosol] + H2O [cytosol] + Fe2+ [extracellular space] => ADP [cytosol] + Fe2+ [cytosol] + H+ [cytosol] + Phosphate [cytosol] | several | - | WP_078786942.1 or WP_078787302.1 or (WP_078786163.1 and WP_078787302.1) | -
GALURt2r: D-galacturonate transport via proton symport, reversible | D-Galacturonate [extracellular space] + H+ [extracellular space] <=> D-Galacturonate [cytosol] + H+ [cytosol] | several | - | - | -
GLCNt2r: D-gluconate transport via proton symport, reversible | D-Gluconate [extracellular space] + H+ [extracellular space] <=> D-Gluconate [cytosol] + H+ [cytosol] | several | - | - | -
GLUCAN2abc: Glucan transport via ATP transporter | ATP [cytosol] + H2O [cytosol] + Beta-1,3/1,4-glucan (Barley, n=6, Glc beta1->3,4 Glc) [extracellular space] => ADP [cytosol] + H+ [cytosol] + Phosphate [cytosol] + Beta-1,3/1,4-glucan (Barley, n=6, Glc beta1->3,4 Glc) [cytosol] | several | - | - | -
GLUCANabc: Glucan transport via ATP transporter | ATP [cytosol] + H2O [cytosol] + Beta-1,3/1,4-glucan (Barley, n=4, Glc beta1->3,4 Glc) [extracellular space] => ADP [cytosol] + H+ [cytosol] + Phosphate [cytosol] + Beta-1,3/1,4-glucan (Barley, n=4, Glc beta1->3,4 Glc) [cytosol] | several | - | - | -
GLYC3Pt6: Glycerol-3-phosphate : phosphate antiporter | Phosphate [cytosol] + Glycerol 3-phosphate [extracellular space] => Glycerol 3-phosphate [cytosol] + Phosphate [extracellular space] | several | - | - | -
HISt2r: L histidine reversible transport via proton symport | H+ [extracellular space] + L-Histidine [extracellular space] <=> H+ [cytosol] + L-Histidine [cytosol] | several | - | WP_078787182.1 | -
ID3ACALDt: Indoleacetaldehyde transport  extracellular | Indole 3 acetaldehyde [cytosol] <=> Indole 3 acetaldehyde [extracellular space] | several | - | - | -
INSTabc: Inositol transport in via ABC transport | ATP [cytosol] + H2O [cytosol] + Myo-Inositol [extracellular space] => ADP [cytosol] + H+ [cytosol] + Myo-Inositol [cytosol] + Phosphate [cytosol] | several | - | - | -
LCTSabc: Lactose transport via ABC system (import) | ATP [cytosol] + H2O [cytosol] + Lactose [extracellular space] => ADP [cytosol] + H+ [cytosol] + Lactose [cytosol] + Phosphate [cytosol] | several | - | - | -
LMN2abc: Laminoribiose transport via ABC-transporter | ATP [cytosol] + H2O [cytosol] + Laminaribiose [extracellular space] => ADP [cytosol] + H+ [cytosol] + Phosphate [cytosol] + Laminaribiose [cytosol] | several | - | - | -
METabc: L-methionine transport via ABC system | ATP [cytosol] + H2O [cytosol] + L-Methionine [extracellular space] => ADP [cytosol] + H+ [cytosol] + L-Methionine [cytosol] + Phosphate [cytosol] | several | - | WP_078788103.1 and WP_078788104.1 and WP_078788105.1 | -
MGt5: Magnesium transport in/out via permease (no H+) | Magnesium [extracellular space] => Magnesium [cytosol] | several | - | WP_078786177.1 or WP_078787799.1 | -
MSO3abc: Methanesulfonate transport via ABC system | ATP [cytosol] + H2O [cytosol] + Methanesulfonate [extracellular space] => ADP [cytosol] + H+ [cytosol] + Methanesulfonate [cytosol] + Phosphate [cytosol] | several | - | WP_078786061.1 and WP_078786062.1 and WP_078786064.1 | -
OAO5t3pp: O-antigen unit (O5) translocase | H+ [periplasm] + Undecaprenyl diphosphate galactose-rhamnose-mannose-abequose-acetyl [cytosol] => H+ [cytosol] + Undecaprenyl diphosphate galactose-rhamnose-mannose-abequose-acetyl [periplasm] | several | - | - | -
OAO5t3ex: O-antigen unit (O5) translocase | Undecaprenyl diphosphate galactose-rhamnose-mannose-abequose-acetyl [periplasm] => Undecaprenyl diphosphate galactose-rhamnose-mannose-abequose-acetyl [extracellular space] | several | - | - | -
OCDCAt2pp: Octadecanoate transport via proton symport | H+ [periplasm] + Octadecanoate (n-C18:0) [periplasm] => H+ [cytosol] + Octadecanoate (n-C18:0) [cytosol] | several | - | - | -
OCDCEAt2pp: Octadecenoate transport via proton symport | H+ [periplasm] + Octadecenoate (n-C18:1) [periplasm] => H+ [cytosol] + Octadecenoate (n-C18:1) [cytosol] | several | - | - | -
PACt2r | H+ [extracellular space] + Phenylacetic acid [extracellular space] <=> H+ [cytosol] + Phenylacetic acid [cytosol] | several | - | - | -
PIt7: Phosphate transport in/out via three Na+ symporter | 3 Sodium [extracellular space] + Phosphate [extracellular space] => 3 Sodium [cytosol] + Phosphate [cytosol] | several | - | WP_078788079.1 | -
RAFFINt2: Raffinose transport in via proton symport | H+ [extracellular space] + Raffinose [extracellular space] => H+ [cytosol] + Raffinose [cytosol] | several | - | - | -
RIBabc: D-ribose transport via ABC system | ATP [cytosol] + H2O [cytosol] + D-Ribose [extracellular space] => ADP [cytosol] + H+ [cytosol] + Phosphate [cytosol] + D-Ribose [cytosol] | several | 3.6.3.17 | WP_078786316.1 and WP_078786318.1 and WP_078786320.1 and WP_078786321.1 | -
SO4t2: Sulfate transport in via proton symport | H+ [extracellular space] + Sulfate [extracellular space] => H+ [cytosol] + Sulfate [cytosol] | several | - | WP_078786525.1 | -
St: Sulfur diffusion | Sulfur [extracellular space] <=> Sulfur [cytosol] | several | - | none (spontaneous) | -
XYL3abc: Xylotriose ABC transport | ATP [cytosol] + H2O [cytosol] + Xylotriose [extracellular space] => ADP [cytosol] + H+ [cytosol] + Phosphate [cytosol] + Xylotriose [cytosol] | several | - | - | -
XYLabc: D-xylose transport via ABC system | ATP [cytosol] + H2O [cytosol] + D-Xylose [extracellular space] => ADP [cytosol] + H+ [cytosol] + Phosphate [cytosol] + D-Xylose [cytosol] | several | - | WP_078786485.1 and WP_078786486.1 and WP_078786709.1 | -
XYLBabc: Xylobiose ABC transport | ATP [cytosol] + H2O [cytosol] + Xylobiose [extracellular space] => ADP [cytosol] + H+ [cytosol] + Phosphate [cytosol] + Xylobiose [cytosol] | several | - | - | -

Genes: WP_078785860.1, WP_078785878.1, WP_078787448.1, WP_078787449.1, WP_078787159.1, WP_078786942.1, WP_078787302.1, WP_078786163.1, WP_078787182.1, WP_078788103.1, WP_078788104.1, WP_078788105.1, WP_078786177.1, WP_078787799.1, WP_078786061.1, WP_078786062.1, WP_078786064.1, WP_078788079.1, WP_078786316.1, WP_078786318.1, WP_078786320.1, WP_078786321.1, WP_078786525.1, WP_078786485.1, WP_078786486.1, WP_078786709.1